L-valine biosynthesis in Desulfobotulus mexicanus

Class: Amino-acid biosynthesis. Proteins placed by automatic annotation (unreviewed entries).

Sub-pathway: L-valine from pyruvate
Step 1 of 4: acetolactate synthase (EC 2.2.1.6). Genes: ilvN (FIM25_01990, A0A5Q4VDC8), ilvB (FIM25_01985, A0A5Q4VFF0)
  2 pyruvate + H(+) = (2S)-2-acetolactate + CO2 [RHEA:25249]
Step 3 of 4: dihydroxy-acid dehydratase (EC 4.2.1.9). Genes: ilvD (FIM25_01980, A0A5Q4VH60)
  (2R,3R)-2,3-dihydroxy-3-methylpentanoate = (S)-3-methyl-2-oxopentanoate + H2O [RHEA:27694]
  (2R)-2,3-dihydroxy-3-methylbutanoate = 3-methyl-2-oxobutanoate + H2O [RHEA:24809]
Step 4 of 4: branched-chain-amino-acid transaminase (EC 2.6.1.42). Genes: FIM25_11330 (A0A5S5MER3)
  L-leucine + 2-oxoglutarate = 4-methyl-2-oxopentanoate + L-glutamate [RHEA:18321]
  L-isoleucine + 2-oxoglutarate = (S)-3-methyl-2-oxopentanoate + L-glutamate [RHEA:24801]
  L-valine + 2-oxoglutarate = 3-methyl-2-oxobutanoate + L-glutamate [RHEA:24813]

Not placed at a step:
Other members. Genes: ilvC (FIM25_12240, A0A5S5ME04)
